Organism: Bursaphelenchus xylophilus. Proteins placed by automatic annotation (unreviewed entries).

Other members. Genes: BXYJ_LOCUS14333 (A0A1I7SLY0)

Pathway: sulfur metabolism (energy metabolism) in Bursaphelenchus xylophilus.
